L-methionine biosynthesis via salvage pathway in Ophiocordyceps camponoti-rufipedis

Class: Amino-acid biosynthesis. Proteins placed by automatic annotation (unreviewed entries).

Sub-pathway: S-methyl-5-thio-alpha-D-ribose 1-phosphate from S-methyl-5'-thioadenosine (phosphorylase route)
Step 1 of 1: S-methyl-5'-thioadenosine phosphorylase (EC 2.4.2.28). Genes: CDD80_3581 (A0A2C5YYD6)
  S-methyl-5'-thioadenosine + phosphate = 5-(methylsulfanyl)-alpha-D-ribose 1-phosphate + adenine [RHEA:11852]

Sub-pathway: L-methionine from S-methyl-5-thio-alpha-D-ribose 1-phosphate
Step 1 of 6: S-methyl-5-thioribose-1-phosphate isomerase (EC 5.3.1.23). Genes: MRI1 (CDD80_1538, A0A2C5XLV5)
  5-(methylsulfanyl)-alpha-D-ribose 1-phosphate = 5-(methylsulfanyl)-D-ribulose 1-phosphate [RHEA:19989]
Step 2 of 6: methylthioribulose 1-phosphate dehydratase (EC 4.2.1.109). Genes: MDE1 (CDD80_5549, A0A2C5YVJ4)
  5-(methylsulfanyl)-D-ribulose 1-phosphate = 5-methylsulfanyl-2,3-dioxopentyl phosphate + H2O [RHEA:15549]
Step 3 of 6: acireductone synthase (EC 3.1.3.77). Genes: UTR4 (CDD80_3142, A0A2C5ZJH3)
  5-methylsulfanyl-2,3-dioxopentyl phosphate + H2O = 1,2-dihydroxy-5-(methylsulfanyl)pent-1-en-3-one + phosphate [RHEA:21700]
Step 5 of 6: acireductone dioxygenase (Ni(2+)-requiring) (EC 1.13.11.53); acireductone dioxygenase (Fe(2+)-requiring) (EC 1.13.11.54). Genes: ADI1 (CDD80_6561, A0A2C5YLN3)
  1,2-dihydroxy-5-(methylsulfanyl)pent-1-en-3-one + O2 = 3-(methylsulfanyl)propanoate + CO + formate + 2 H(+) [RHEA:14161]
  1,2-dihydroxy-5-(methylsulfanyl)pent-1-en-3-one + O2 = 4-methylsulfanyl-2-oxobutanoate + formate + 2 H(+) [RHEA:24504]
